# Protein translocation > nucleus > nucleocytoplasmic transport > nuclear pore complex (NPC) > outer ring > scaffold nucleoporin (RAE1)

Organism: Aquilegia oxysepala
Source: MapMan bin assignment (PLAZA 5.0)

Genes assigned to this bin (1):
- Aqoxy6G00507

Identifier: 23.5.1.1.1.9
Parent bin: Protein translocation > nucleus > nucleocytoplasmic transport > nuclear pore complex (NPC) > outer ring
